KBase model GCF_000023965.1: Glycerophospholipid metabolism
Organism: Halomicrobium mukohataei DSM 12286
23 reactions and 5 genes.
The model file names no subsystems; reactions are grouped by the subsystem or pathway that their identifiers have in BiGG, VMH, KEGG or MetaCyc, so a group may be only a fragment of its pathway.

1. Phosphatidylserine syntase (n-C14:0) (rxn09206_c0), EC 2.7.8.8
   L-Serine + CDP-1,2-ditetradecanoylglycerol → CMP + 2 H+ + phosphatidylserine ditetradecanoyl  (cytosol)
   Genes: HMUK_RS11545

2. Phosphatidylserine syntase (n-C16:1) (rxn09209_c0), EC 2.7.8.8
   L-Serine + CDP-1,2-dihexadec-9-enoylglycerol → CMP + 2 H+ + phosphatidylserine dihexadec-9-enoyl  (cytosol)
   Genes: HMUK_RS11545

3. Glycerophosphodiester phosphodiesterase (Glycerophosphoglycerol) (rxn08669_c0), EC 3.1.4.46
   H2O + Glycerophosphoglycerol ⇌ H+ + Glycerol-3-phosphate + Glycerol  (cytosol)
   Genes: HMUK_RS01520

4. Phosphatidylglycerol synthase (n-C16:0) (rxn09111_c0), EC 2.7.8.5
   Glycerol-3-phosphate + CDP-1,2-dihexadecanoylglycerol ⇌ CMP + Phosphatidylglycerophosphate dihexadecanoyl  (cytosol)
   Genes: HMUK_RS11455

5. Phosphatidylglycerol synthase (n-C18:1) (rxn09114_c0), EC 2.7.8.5
   Glycerol-3-phosphate + CDP-1,2-dioctadec-11-enoylglycerol ⇌ CMP + Phosphatidylglycerophosphate dioctadec-11-enoyl  (cytosol)
   Genes: HMUK_RS11455

6. Phosphatidylglycerol synthase (n-C18:0) (rxn09113_c0), EC 2.7.8.5
   Glycerol-3-phosphate + CDP-1,2-dioctadecanoylglycerol ⇌ CMP + Phosphatidylglycerophosphate dioctadecanoyl  (cytosol)
   Genes: HMUK_RS11455

7. sn-Glycerol-3-phosphate:(acceptor) 2-oxidoreductase (rxn00616_c0), EC 1.1.5.3, 1.1.99.5
   FAD + H+ + Glycerol-3-phosphate ⇌ Glycerone-phosphate + FADH2  (cytosol)
   Genes: glpB [HMUK_RS12155] or glpA [HMUK_RS12150]

8. Phosphatidylglycerol synthase (n-C14:1) (rxn09110_c0), EC 2.7.8.5
   Glycerol-3-phosphate + CDP-1,2-ditetradec-7-enoylglycerol ⇌ CMP + Phosphatidylglycerophosphate ditetradec-7-enoyl  (cytosol)
   Genes: HMUK_RS11455

9. sn-Glycero-3-phosphoethanolamine glycerophosphohydrolase (rxn01073_c0), EC 3.1.4.2, 3.1.4.46
   H2O + Glycerophosphoethanolamine ⇌ H+ + Glycerol-3-phosphate + Aminoethanol  (cytosol)
   Genes: HMUK_RS01520

10. Phosphatidylglycerol synthase (n-C14:0) (rxn09109_c0), EC 2.7.8.5
   Glycerol-3-phosphate + CDP-1,2-ditetradecanoylglycerol ⇌ CMP + Phosphatidylglycerophosphate ditetradecanoyl  (cytosol)
   Genes: HMUK_RS11455

11. Phosphatidylglycerol synthase (n-C12:0) (rxn09108_c0), EC 2.7.8.5
   Glycerol-3-phosphate + CDP-1,2-didodecanoylglycerol ⇌ CMP + Phosphatidylglycerophosphate didodecanoyl  (cytosol)
   Genes: HMUK_RS11455

12. Phosphatidylglycerol synthase (n-C16:1) (rxn09112_c0), EC 2.7.8.5
   Glycerol-3-phosphate + CDP-1,2-dihexadec-9-enoylglycerol ⇌ CMP + Phosphatidylglycerophosphate dihexadec-9-enoyl  (cytosol)
   Genes: HMUK_RS11455

13. ethanolamine ammonia-lyase (acetaldehyde-forming) (rxn00539_c0), EC 4.3.1.7
   Aminoethanol → NH3 + Acetaldehyde  (cytosol)

14. sn-Glycero-3-phosphocholine glycerophosphohydrolase (rxn00758_c0), EC 3.1.4.2, 3.1.4.46
   H2O + Glycerophosphocholine → H+ + Glycerol-3-phosphate + Choline  (cytosol)
   Genes: HMUK_RS01520

15. Phosphatidylserine syntase (n-C18:0) (rxn09210_c0), EC 2.7.8.8
   L-Serine + CDP-1,2-dioctadecanoylglycerol → CMP + 2 H+ + phosphatidylserine dioctadecanoyl  (cytosol)
   Genes: HMUK_RS11545

16. Phosphatidylserine syntase (n-C12:0) (rxn09205_c0), EC 2.7.8.8
   L-Serine + CDP-1,2-didodecanoylglycerol → CMP + 2 H+ + phosphatidylserine didodecanoyl  (cytosol)
   Genes: HMUK_RS11545

17. Phosphatidylserine syntase (n-C18:1) (rxn09211_c0), EC 2.7.8.8
   L-Serine + CDP-1,2-dioctadec-11-enoylglycerol → CMP + 2 H+ + phosphatidylserine dioctadec-11-enoyl  (cytosol)
   Genes: HMUK_RS11545

18. Phosphatidylserine syntase (n-C14:1) (rxn09207_c0), EC 2.7.8.8
   L-Serine + CDP-1,2-ditetradec-7-enoylglycerol → CMP + 2 H+ + phosphatidylserine ditetradec-7-enoyl  (cytosol)
   Genes: HMUK_RS11545

19. Phosphatidylserine syntase (n-C16:0) (rxn09208_c0), EC 2.7.8.8
   L-Serine + CDP-1,2-dihexadecanoylglycerol → CMP + 2 H+ + phosphatidylserine dihexadecanoyl  (cytosol)
   Genes: HMUK_RS11545

20. Lysophospholipase L1 (2-acylglycerophosphoglycerol, n-C18:0) (periplasm) (rxn08815_c0), EC 3.1.1.5
   H+ + ocdca + Glycerophosphoglycerol → H2O + 1-Acyl-sn-glycero-3-phosphoglycerol octadecanoyl  (cytosol)

21. Phospholipase A2 (phosphatidylglycerol, n-C18:0) (periplasm) (rxn09163_c0), EC 3.1.1.4
   H+ + ocdca + 1-Acyl-sn-glycero-3-phosphoglycerol octadecanoyl → H2O + Phosphatidylglycerol dioctadecanoyl  (cytosol)

22. Lysophospholipase L1 (2-acylglycerophosphoethanolamine, n-C18:1) (periplasm) (rxn08809_c0), EC 3.1.1.5
   H+ + Glycerophosphoethanolamine + octadecenoate → H2O + L-2-Lysophosphatidylethanolamine  (cytosol)

23. Phospholipase A2 (phosphatidylethanolamine, n-C18:0) (periplasm) (rxn09156_c0), EC 3.1.1.4
   3 H+ + ocdca + L-2-Lysophosphatidylethanolamine → H2O + phosphatidylethanolamine dioctadecanoyl  (cytosol)

Genes: HMUK_RS11545, HMUK_RS01520, HMUK_RS11455, glpB, glpA